MapMan bin: Protein homeostasis > protein quality control > cytosolic  Hsp70 chaperone system > chaperone (Hsp70)
Species: Sequoiadendron giganteum
Database: MapMan bin assignment (PLAZA 5.0)
Identifier: 19.1.5.1
Parent bin: Protein homeostasis > protein quality control > cytosolic  Hsp70 chaperone system

Genes assigned to this bin (5):
SEGI_37546, SEGI_37713, SEGI_38436, SEGI_21442, SEGI_38754
